O-Antigen nucleotide sugar biosynthesis - Schinkia acidoalkalinis CFF1
KEGG pathway sacl00541
Organism: Schinkia acidoalkalinis CFF1
The steps and any description are KEGG's general ones. This genome's genes are matched to them by orthology.
Only part of this genome's gene assignments is listed here.
Class: Metabolism > Glycan biosynthesis and metabolism

Reactions:
- N-Acetyl-alpha-D-glucosamine 1-phosphate => UDP-N-acetyl-alpha-D-glucosamine. UTP + N-Acetyl-alpha-D-glucosamine 1-phosphate <=> Diphosphate + UDP-N-acetyl-alpha-D-glucosamine (R00416, EC 2.7.7.23). Catalysed by bifunctional UDP-N-acetylglucosamine pyrophosphorylase / glucosamine-1-phosphate N-acetyltransferase: glmU (ACNQFZ_11125).
